One subsystem of EMBL GEMs Oceanithermus profundus DSM 14977, a genome-scale metabolic model of Oceanithermus profundus DSM 14977: 10 reactions and 11 genes.
The model file names no subsystems; reactions are grouped by the subsystem or pathway that their identifiers have in BiGG, VMH, KEGG or MetaCyc, so a group may be only a fragment of its pathway.

1. Acyl Carrier Protein Synthase, EC 3.6.1.-
   CoA + H2O → 2 H+ + Pantetheine 4'-phosphate + Adenosine 3',5'-bisphosphate  (cytosol)
   Genes: WP_013457151.1

2. Futalosine synthase
   Chorismate + H+ + IMP + Phosphoenolpyruvate → CO2 + 2 Phosphate + Pyruvate + Futalosine  (cytosol)
   Genes: WP_013457934.1

3. Futalosine hydrolase, EC 3.2.2.26
   H2O + Futalosine → Hypoxanthine + De-hypoxanthine futalosine  (cytosol)
   Genes: WP_013458629.1

4. Dehypoxanthinylfutalosine cyclase
   2 S-Adenosyl-L-methionine + 2 Flavodoxin reduced + De-hypoxanthine futalosine → 2 5'-Deoxyadenosine + 2 Flavodoxin semi oxidized + 2 L-Methionine + Cyclic de-hypoxanthine futalosine  (cytosol)
   Genes: WP_013457699.1 or WP_013457933.1

5. 1,4-dihydroxy-6-naphthoate synthase
   Cyclic de-hypoxanthine futalosine → 1,4-Dihydroxy-2-naphthoate + D-Glyceraldehyde  (cytosol)
   Genes: WP_013456944.1

6. 5,10-methylenetetrahydrofolate reductase (FADH2), EC 1.7.99.5
   FADH2 + H+ + 5,10-Methylenetetrahydrofolate → 5-Methyltetrahydrofolate + FAD  (cytosol)
   Genes: WP_013457690.1

7. Phosphopantothenate-cysteine ligase, EC 6.3.2.5
   D-4'-Phosphopantothenate + CTP + L-Cysteine → N-((R)-4-Phosphopantothenoyl)-L-cysteine + CDP + H+ + Phosphate  (cytosol)
   Genes: WP_013458114.1

8. Oxygen Independent coproporphyrinogen-III oxidase
   2 S-Adenosyl-L-methionine + Coproporphyrinogen III + 2 NADPH + 2 Ferredoxin (oxidized form 4:2) → 2 CO2 + 2 5'-Deoxyadenosine + 2 H+ + 2 L-Methionine + 2 NADP+ + Protoporphyrinogen IX + 2 Ferredoxin (reduced form 4:2)  (cytosol)
   Genes: WP_013458213.1

9. 2C-methyl-D-erythritol 2,4 cyclodiphosphate dehydratase
   2-C-methyl-D-erythritol 2,4-cyclodiphosphate + H+ + Ferredoxin (reduced form 4:2) → 1-hydroxy-2-methyl-2-(E)-butenyl 4-diphosphate + H2O + Ferredoxin (oxidized form 4:2)  (cytosol)
   Genes: WP_013458170.1

10. Protoporphyrinogen oxidase (anaerobic, FAD)
   3 FAD + Protoporphyrinogen IX → 3 FADH2 + Protoporphyrin  (cytosol)
   Genes: WP_013457676.1

Subsystem: Vitamins and Cofactor Biosynthesis